Thiamine metabolism in Brucella ovis (strain ATCC 25840 / 63/290 / NCTC 10512)
Subsystem of Path2Models BMID000000141488, a genome-scale metabolic model of Brucella ovis (strain ATCC 25840 / 63/290 / NCTC 10512). It holds 13 reactions and 13 genes.
The model assigns no subsystems; reactions are grouped by the KEGG pathway of their KEGG reaction, so a group may be only a fragment of its pathway. Arrows are two-way because the pipeline did not curate directions.

1. ATP:thiamine-diphosphate phosphotransferase, EC 2.7.4.15, 2.7.6.2
   Thiamin triphosphate + ADP <=> ATP + Thiamine diphosphate  (intracellular)
   Genes: BOV_RS08315 [BOV_1694]
   KEGG R00616

2. ATP:thiamine diphosphotransferase, EC 2.7.6.2
   H(+) + AMP + Thiamine diphosphate <=> ATP + Thiamine  (intracellular)
   Genes: BOV_RS08315 [BOV_1694]
   KEGG R00619

3. Thiamin hydrolase, EC 3.5.99.2
   H2O + Thiamine <=> H(+) + 4-amino-5-hydroxymethyl-2-methylpyrimidine + 5-(2-hydroxyethyl)-4-methylthiazole  (intracellular)
   Genes: tenA [BOV_0203]
   KEGG R02133

4. ATP:4-amino-5-hydroxymethyl-2-methylpyrimidine 5-phosphotransferase, EC 2.7.1.49
   H(+) + ADP + 4-amino-2-methyl-5-phosphonatomethylpyrimidine(2-) <=> ATP + 4-amino-5-hydroxymethyl-2-methylpyrimidine  (intracellular)
   Genes: thiD [BOV_0209] or MetaCyc_GH2V_208_MONOMER
   KEGG R03471

5. ATP:4-methyl-5-(2-hydroxyethyl)-thiazole 2-phosphotransferase, EC 2.7.1.50
   H(+) + ADP + 4-methyl-5-(2-phosphonatooxyethyl)thiazole(2-) <=> ATP + 5-(2-hydroxyethyl)-4-methylthiazole  (intracellular)
   Genes: MetaCyc_GH2V_204_MONOMER
   KEGG R04448

6. Thiamin-triphosphate phosphohydrolase, EC 3.6.1.28
   Thiamin triphosphate + H2O <=> H(+) + Thiamine diphosphate + phosphate  (intracellular)
   Genes: BOV_RS08315 [BOV_1694]
   KEGG R00618

7. ATP:thiamin-phosphate phosphotransferase, EC 2.7.4.16
   ATP + thiamine(1+) monophosphate(2-) <=> ADP + Thiamine diphosphate  (intracellular)
   KEGG R00617

8. glycine oxidase, EC 1.4.3.19
   2-iminoacetate <=> glycine  (intracellular)
   Genes: thiO [BOV_0208]
   KEGG R07463

9. L-cysteine:[ThiI] sulfurtransferase, EC 2.8.1.7
   L-cysteine zwitterion + [Enzyme]-cysteine <=> L-alanine zwitterion + [Enzyme]-S-sulfanylcysteine  (intracellular)
   Genes: BOV_RS04585 [BOV_0924] or BOV_RS04605 [BOV_0928]
   KEGG R07460

10. ATP:4-amino-2-methyl-5-phosphomethylpyrimidine phosphotransferase, EC 2.7.4.7
   2-Methyl-4-amino-5-hydroxymethylpyrimidine diphosphate + ADP <=> ATP + 4-amino-2-methyl-5-phosphonatomethylpyrimidine(2-)  (intracellular)
   Genes: thiD [BOV_0209] or MetaCyc_GH2V_208_MONOMER
   KEGG R04509

11. 2-methyl-4-amino-5-hydroxymethylpyrimidine-diphosphate:4-methyl-5-(2-phosphoethyl)-thiazole 2-methyl-4-aminopyridine-5-methenyltransferase, EC 2.5.1.3
   H(+) + 2-Methyl-4-amino-5-hydroxymethylpyrimidine diphosphate + 4-methyl-5-(2-phosphonatooxyethyl)thiazole(2-) <=> diphosphate(3-) + thiamine(1+) monophosphate(2-)  (intracellular)
   Genes: BOV_RS01005 [BOV_0205] or BOV_RS08110 [BOV_1650] or MetaCyc_GH2V_204_MONOMER or MetaCyc_GH2V_1648_MONOMER
   KEGG R03223

12. 1-Deoxy-D-xylulose-5-phosphate pyruvate-lyase (carboxylating), EC 2.2.1.7
   H(+) + pyruvate + D-glyceraldehyde 3-phosphate <=> CO(2) + 1-deoxy-D-xylulose 5-phosphate(2-)  (intracellular)
   Genes: dxs [BOV_0443] or MetaCyc_GH2V_441_MONOMER
   KEGG R05636

13. 2-(2-carboxy-4-methylthiazol-5-yl)ethyl phosphate isomerase, EC 5.3.99.10
   2-(2-carboxy-4-methylthiazol-5-yl)ethyl phosphate <=> (R,Z)- 2-(2-carboxy-4-methylthiazol-5(2H)-ylidene)ethyl phosphate  (intracellular)
   KEGG R09977

Genes: BOV_RS08315, tenA, thiO, BOV_RS04585, BOV_RS04605, thiD, MetaCyc_GH2V_208_MONOMER, BOV_RS01005, BOV_RS08110, MetaCyc_GH2V_204_MONOMER, MetaCyc_GH2V_1648_MONOMER, dxs, MetaCyc_GH2V_441_MONOMER